L-leucine biosynthesis in Fulvimonas soli

Class: Amino-acid biosynthesis. Proteins placed by automatic annotation (unreviewed entries).

Sub-pathway: L-leucine from 3-methyl-2-oxobutanoate
Step 1 of 4: 2-isopropylmalate synthase (EC 2.3.3.13). Genes: leuA (C7456_12113, A0A316HN05)
  3-methyl-2-oxobutanoate + acetyl-CoA + H2O = (2S)-2-isopropylmalate + CoA + H(+) [RHEA:21524]
Step 2 of 4: 3-isopropylmalate dehydratase (EC 4.2.1.33). Genes: leuD (C7456_12110, A0A316HND9), leuC (C7456_12111, A0A316HNG0)
  (2R,3S)-3-isopropylmalate = (2S)-2-isopropylmalate [RHEA:32287]
Step 3 of 4: 3-isopropylmalate dehydrogenase (EC 1.1.1.85). Genes: leuB (C7456_1219, A0A316HJY2)
  (2R,3S)-3-isopropylmalate + NAD(+) = 4-methyl-2-oxopentanoate + CO2 + NADH [RHEA:32271]
Step 4 of 4: branched-chain-amino-acid transaminase (EC 2.6.1.42). Genes: ilvE (C7456_11630, A0A316HP71), ilvE (C7456_12112, A0A316I2A5)
  L-leucine + 2-oxoglutarate = 4-methyl-2-oxopentanoate + L-glutamate [RHEA:18321]
  L-valine + 2-oxoglutarate = 3-methyl-2-oxobutanoate + L-glutamate [RHEA:24813]
  L-isoleucine + 2-oxoglutarate = (S)-3-methyl-2-oxopentanoate + L-glutamate [RHEA:24801]
